One subsystem of Haecon_GEMv0.2 (haecon-GEM), a genome-scale metabolic model of Haemonchus contortus: 18 reactions and 7 genes.

1. MAR03323, EC 5.3.3.8
   (2E)-decenoyl-CoA <-> trans-3-decenoyl-CoA  (peroxisome)
   Genes: V3C99_005832 and V3C99_013502

2. MAR02804, EC 1.3.99.13, 1.3.3.6
   FAD + linoleoyl-CoA <-> FADH2 + trans,cis,cis-2,9,12-octadecatrienoyl-CoA  (peroxisome)
   Genes: V3C99_007326 or V3C99_009513
   Evidence: PMID 10407780, 11356167, 8973539

3. MAR03302, EC 4.2.1.17
   H2O + trans,cis,cis-2,9,12-octadecatrienoyl-CoA -> (3S)-3-hydroxylinoleoyl-CoA  (peroxisome)
   Genes: V3C99_005832 and V3C99_013502
   Evidence: PMID 9920399, 10407780, 7923814, 9568246

4. MAR03304, EC 1.1.1.35, 1.1.1.211
   (3S)-3-hydroxylinoleoyl-CoA + NAD+ -> 3-oxolinoleoyl-CoA + H+ + NADH  (peroxisome)
   Genes: V3C99_000507 and V3C99_011642
   Evidence: PMID 7846063

5. MAR03305, EC 2.3.1.16
   3-oxolinoleoyl-CoA + CoA -> acetyl-CoA + cis,cis-palmito-7,10-dienoyl-CoA  (peroxisome)
   Genes: V3C99_000507 and V3C99_015297
   Evidence: PMID 10407780, 9920399, 7923814, 9568246

6. MAR02808, EC 1.3.99.13, 1.3.3.6
   cis,cis-palmito-7,10-dienoyl-CoA + FAD <-> FADH2 + trans,cis,cis-2,7,10-hexadecatrienoyl-CoA  (peroxisome)
   Genes: V3C99_007326 or V3C99_009513
   Evidence: PMID 10407780, 11356167, 8973539

7. MAR03307, EC 4.2.1.17
   H2O + trans,cis,cis-2,7,10-hexadecatrienoyl-CoA -> (3S)-3-hydroxy-cis,cis-palmito-7,10-dienoyl-CoA  (peroxisome)
   Genes: V3C99_005832 and V3C99_013502
   Evidence: PMID 9920399, 9568246, 7923814, 10407780, 7775433

8. MAR03309, EC 1.1.1.35, 1.1.1.211
   (3S)-3-hydroxy-cis,cis-palmito-7,10-dienoyl-CoA + NAD+ -> 3-oxo-cis,cis-7,10-hexadecadienoyl-CoA + H+ + NADH  (peroxisome)
   Genes: V3C99_000507 and V3C99_011642
   Evidence: PMID 10407780, 7775433

9. MAR03310, EC 2.3.1.16
   3-oxo-cis,cis-7,10-hexadecadienoyl-CoA + CoA -> acetyl-CoA + cis,cis-myristo-5,8-dienoyl-CoA  (peroxisome)
   Genes: V3C99_000507 and V3C99_015297
   Evidence: PMID 10407780, 9568246, 7923814, 9920399, 7775433

10. MAR02810, EC 1.3.99.13, 1.3.3.6
   cis,cis-myristo-5,8-dienoyl-CoA + FAD <-> FADH2 + trans-2-cis,cis-5,8-tetradecatrienoyl-CoA  (peroxisome)
   Genes: V3C99_007326 or V3C99_009513
   Evidence: PMID 10407780, 11356167, 8973539

11. MAR03312, EC 4.2.1.17
   H2O + trans-2-cis,cis-5,8-tetradecatrienoyl-CoA -> 3(S)-hydroxy-(5Z,8Z)-tetradecadienoyl-CoA  (peroxisome)
   Genes: V3C99_005832 and V3C99_013502
   Evidence: PMID 9920399, 10407780, 7923814, 9568246

12. MAR03314, EC 1.1.1.35, 1.1.1.211
   3(S)-hydroxy-(5Z,8Z)-tetradecadienoyl-CoA + NAD+ -> 3-oxo-cis,cis-5,8-tetradecadienoyl-CoA + H+ + NADH  (peroxisome)
   Genes: V3C99_000507 and V3C99_011642
   Evidence: PMID 11451959

13. MAR03315, EC 2.3.1.16
   3-oxo-cis,cis-5,8-tetradecadienoyl-CoA + CoA -> acetyl-CoA + cis,cis-3,6-dodecadienoyl-CoA  (peroxisome)
   Genes: V3C99_000507 and V3C99_015297
   Evidence: PMID 10407780, 9920399, 7923814, 9568246

14. cis,cis-3,6-Dodecadienoyl-CoA delta3-cis-delta2-trans-isomerase, EC 5.3.3.8
   cis,cis-3,6-dodecadienoyl-CoA -> trans,cis-lauro-2,6-dienoyl-CoA  (peroxisome)
   Genes: V3C99_005832 and V3C99_013502
   Evidence: PMID 10407780

15. MAR03317, EC 4.2.1.17
   H2O + trans,cis-lauro-2,6-dienoyl-CoA -> (3S)-3-hydroxydodec-cis-6-enoyl-CoA  (peroxisome)
   Genes: V3C99_005832 and V3C99_013502
   Evidence: PMID 9920399, 10407780, 7923814, 9568246

16. MAR03319, EC 1.1.1.35, 1.1.1.211
   (3S)-3-hydroxydodec-cis-6-enoyl-CoA + NAD+ -> 3-oxolaur-6-cis-enoyl-CoA + H+ + NADH  (peroxisome)
   Genes: V3C99_000507 and V3C99_011642

17. MAR03320, EC 2.3.1.16
   3-oxolaur-6-cis-enoyl-CoA + CoA -> 4-cis-decenoyl-CoA + acetyl-CoA  (peroxisome)
   Genes: V3C99_000507 and V3C99_015297
   Evidence: PMID 7923814, 9920399, 10407780, 9568246

18. MAR03321, EC 1.3.3.6
   4-cis-decenoyl-CoA -> 2-trans-4-cis-decadienoyl-CoA + 2 H+  (peroxisome)
   Genes: V3C99_007326 or V3C99_009513
   Evidence: PMID 8973539, 10407780, 11356167

Subsystem: Beta oxidation of di-unsaturated fatty acids (n-6) (peroxisomal)